Organism: Actinoplanes awajinensis subsp. mycoplanecinus. Proteins placed by automatic annotation (unreviewed entries).

Sub-pathway: FAD from FMN
Step 1 of 1: FAD synthase (EC 2.7.7.2); riboflavin kinase (EC 2.7.1.26). Genes: ADL15_13445 (A0A0X3UVS6)
  FMN + ATP + H(+) = FAD + diphosphate [RHEA:17237]
  riboflavin + ATP = FMN + ADP + H(+) [RHEA:14357]

Pathway: FAD biosynthesis (cofactor biosynthesis) in Actinoplanes awajinensis subsp. mycoplanecinus.
